# Hypoxylon crocopeplum CBS 119004 v1.0 (Hypcro1)

Carbohydrate-active enzymes of this genome, by CAZy family (JGI protein ids).
Taxonomy ID: 326657
Lineage: cellular organisms; Eukaryota; Opisthokonta; Fungi; Dikarya; Ascomycota; saccharomyceta; Pezizomycotina; leotiomyceta; sordariomyceta; Sordariomycetes; Xylariomycetidae; Xylariales; Hypoxylaceae; Hypoxylon
PMID: 34797921
Glycoside Hydrolases (GH) in 294 proteins; GlycosylTransferases (GT) in 104 proteins; Polysaccharide Lyases (PL) in 11 proteins; Carbohydrate Esterases (CE) in 30 proteins; Auxiliary Activitys (AA) in 101 proteins; Carbohydrate-Binding Modules (CBM) in 59 proteins

GH1
  147943
  449351
GH2
  422723
  461738
  317907
  455657
  431887
  454735
  251027
  326513
  454954
  429450
  366395
  462910
GH3
  408473
  102670
  418186
  405927
  435536
  405264
  460823
  432070
  465263
  444489
  455479
  280865
  414022
  460842
  459684
  463284
  282359
  273876
  438088
  452112
  172076
  465561
GH5
  271308
  451423
  454730
  254426
  456003
  385391
  303765
  117789
  35254
  430989
  177740
  273706
  259527
  414052
  401188
  129946
GH6
  456917
  441054
GH7
  115015
  394195
  351696
  445242
  216665
GH10
  445547
  325970
  436558
GH10+CBM1
  462631
GH11
  290796
  28134
  351267
GH13
  423043
  443696
  435557
GH13+GH133
  400660
GH15
  88642
GH15+CBM20
  403239
GH16
  145360
  253069
  442246
  447256
  14415
  429109
  441198
  9389
  447340
  86356
  303168
  149115
  253430
  248291
  387690
GH16+CBM1
  462812
GH17
  415484
  401711
  166755
  407667
  432467
  449907
  16959
GH18
  381827
  454060
  407233
  371100
  457927
  18808
  452175
  432685
  442790
  437177
  437408
  233936
  444036
  451773
  103538
  461761
  118180
GH18+CBM1
  432560
GH18+CBM18
  173280
GH18+CBM18+GH18
  412390
GH20
  454515
  148279
GH25
  451559
GH27
  455384
  464662
  45284
GH27+CBMnc
  411149
GH28
  424122
  127130
  423300
  441512
GH29
  422696
  306667
GH30
  413617
  454274
  455722
  430302
GH31
  453471
  204685
  449682
  419046
  426352
  404331
GH32
  454346
  32565
GH35
  407241
  431312
  413190
  435879
  453214
GH36
  443068
  66919
GH37
  446132
  278318
  446133
GH38
  401291
GH43
  458104
  451462
  443150
  262733
  182485
  442934
  464461
  444765
  435954
  454450
  173450
GH43+CBM35
  291572
  433165
  450548
GH43+CBM66
  400481
GH43+CBM91
  426178
  465109
  442544
  404063
GH43+CBMnc
  217590
  431075
GH45
  411146
GH47
  427002
  452911
  370664
  441834
  435403
  207913
  34689
  445167
  198812
  455839
  411671
GH51
  94038
  446568
  463403
GH53
  23876
GH54+CBM42
  422295
GH55
  463899
  100609
  214800
  453525
  447014
  71759
  322275
  457229
  188659
GH62
  370486
GH63
  423620
GH64
  465539
  455339
  414177
  426001
GH67
  443885
GH71
  176526
  229617
GH72
  432943
  268504
  93680
  193971
GH72+CBM43
  429097
  65439
GH74
  167276
GH75
  402171
  464567
GH76
  444266
  4583
  453133
  145408
  452873
  426689
  456469
  418074
  444025
  298246
  439070
GH78
  456344
  392737
  442550
  255249
  459099
  372923
GH79
  453065
  422508
  65018
  374561
  406550
  463408
  194023
GH81
  441700
GH88
  464652
GH92
  440947
  436694
  184692
  449793
  448245
  449421
  197977
GH93
  349471
  31857
  450496
  402636
GH94
  216936
GH95
  442256
GH105
  441917
  353174
  101848
  303030
GH115
  175875
GH125
  225448
  433477
  450778
GH127
  277162
  436041
GH128
  310206
  428054
GH131
  73712
GH132
  447762
  214002
GH142
  448647
GH146+GH146
  454959
GH152
  407394
GH154
  446733
GH172
  32501
GH195
  465047
GHnc
  401972
  377198
  201230
  464784
  452248
  420295
  440681
  444488
GT1
  131861
  454041
  101216
  454144
  26599
  304755
  462800
  457034
  319219
  445996
  68786
  221461
  458090
  455507
  404709
  453110
GT2
  408691
  429783
  351352
  11600
  174881
  405488
  233862
  328761
  4968
  446396
  439908
  409825
  399517
GT3
  416616
GT4
  463865
  403855
  119364
  311305
  447085
GT8
  400536
  460661
  454922
  435409
GT15
  10849
  399353
  235491
  166928
  314489
  415910
GT17
  421458
GT20
  433124
  400523
  463529
GT21
  431585
GT22
  417995
  427440
  445542
  430557
GT24
  434053
GT31
  402124
  437064
  448133
  428810
GT32
  357625
  66062
  439171
  413905
GT33
  455731
GT34
  14340
  420251
GT35
  451897
GT39
  420409
  452015
  352710
GT41
  457088
GT48
  449910
GT50
  422917
GT57
  164243
  245848
GT58
  414948
GT59
  184802
GT62
  439928
  401923
  354090
  200408
GT66
  421475
GT69
  254165
  223950
GT76
  405813
GT90
  411625
  342399
  437088
  185266
  412495
GT139
  314528
GTnc
  421882
  162674
  464963
  278814
  442245
  438654
  461234
  418431
  451392
  449876
  410508
  432503
  422179
PL1
  442600
PL3
  317163
PL4
  461846
  255217
  229697
  453882
  457326
PL20
  106721
  413161
PL26
  449525
PL42
  426527
CE1
  460538
  436239
  114441
  436332
CE1+CBM1
  422737
CE3
  440462
CE4
  401666
  449741
  465001
  448821
CE5
  412580
  304069
  312617
  27859
  458512
  264095
CE8
  255409
CE8+CE8
  465003
CE8+CE8+CE8+CE8+CE8
  190646
CE9
  455478
CE12
  304502
  226737
CE15
  446422
  462311
  432726
CE16
  263888
  406999
CEnc
  410738
AA1
  404503
  66316
  464130
  456304
  416852
  268934
  34374
  422014
  463226
  456373
  92990
AA2
  165453
  400843
  439681
  426128
AA3
  119481
  457377
  447591
  318127
  103185
  435911
  123935
  449070
  50661
  421909
  297670
  462774
  350151
  183564
  441504
  457694
  455606
  452897
  35102
  437821
  456693
  450734
  197923
  418082
  462204
  442117
  102942
  267767
  411176
  457785
  427112
  452654
  444094
  446278
  425049
  457661
AA4
  176650
  407869
  453753
AA5
  439532
AA6
  432585
AA7
  459501
  450818
AA8
  445181
  229244
  450294
AA8+AA3
  199933
AA8+AA3+CBM1
  183915
AA9
  275623
  166272
  434243
  444231
  432727
  411110
  427790
  438588
  399977
  450261
  351465
  403614
  406133
  343159
  325689
  406263
  406270
  414791
  199914
  459648
  434334
  454793
  463256
AA9+CBM1
  464425
  117546
  242166
  241562
AA11
  444564
  189966
  393966
  429026
AA12
  462488
  439232
  456242
AA13+CBM20
  290208
AA16
  446025
CBM1+GH5
  372570
CBM1+GH6
  67787
CBM13
  417552
CBM18
  456172
CBM18+CBM18+CBM18
  429549
CBM18+CBM18+CBM18+CE4
  109871
CBM18+CBM18+GH18
  455684
  448485
  402295
  441081
CBM18+CBM18+GH18+CBM50+CBM50
  457496
CBM18+CE4+CBM18+CBM18
  106243
CBM18+GH16
  443683
CBM21
  220996
CBM48
  416032
  405175
CBM48+GH13
  402669
CBM50
  439222
  453822
CBM50+CBM18+CBM18
  434734
  413698
CBM50+CBM50
  61784
  118218
CBM50+CBM50+CBM50
  465700
  441082
  183928
CBM50+CBM50+CBM50+CBM50
  402291
CBM52
  273141
CBMnc
  457879